EMBL GEMs Phaeobacter gallaeciensis DSM 26640: Folate Metabolism
Organism: Phaeobacter gallaeciensis DSM 26640
13 reactions and 14 genes.
The model file names no subsystems; reactions are grouped by the subsystem or pathway that their identifiers have in BiGG, VMH, KEGG or MetaCyc, so a group may be only a fragment of its pathway.

1. Formate-tetrahydrofolate ligase, EC 6.3.4.3
   ATP + Formate + 5,6,7,8-Tetrahydrofolate -> 10-Formyltetrahydrofolate + ADP + Phosphate  (cytosol)
   Genes: GAL_RS14215 [WP_024098261_1]

2. Methenyltetrahydrofolate cyclohydrolase, EC 3.5.4.9
   H2O + 5,10-Methenyltetrahydrofolate <-> 10-Formyltetrahydrofolate + H+  (cytosol)
   Genes: folD [WP_024098259_1] or GAL_RS14215 [WP_024098261_1]

3. Glycolaldehyde dehydrogenase, EC 1.2.1.21
   Glycolaldehyde + H2O + NAD+ -> Glycolate + 2 H+ + NADH  (cytosol)
   Genes: GAL_RS06310 [WP_024096753_1] or GAL_RS16350 [WP_024098666_1]

4. Glycine Cleavage System, EC 2.1.2.10
   Glycine + NAD+ + 5,6,7,8-Tetrahydrofolate -> CO2 + 5,10-Methylenetetrahydrofolate + NADH + Ammonium  (cytosol)
   Genes: gcvH [WP_024098303_1] and GAL_RS16490 [WP_024098695_1] and gcvP [WP_024099565_1] and lpdA [WP_024099633_1]

5. Methylenetetrahydrofolate dehydrogenase (NADP), EC 1.5.1.5
   5,10-Methylenetetrahydrofolate + NADP+ <-> 5,10-Methenyltetrahydrofolate + NADPH  (cytosol)
   Genes: folD [WP_024098259_1]

6. Tetrahydrofolate aminomethyltransferase, EC 2.1.2.10
   H2O + 5,10-Methenyltetrahydrofolate -> 5-Formyltetrahydrofolate + H+  (cytosol)
   Genes: glyA [WP_024097619_1]

7. Aminomethyltransferase, EC 2.1.2.10
   5-Formyltetrahydrofolate + H+ -> H2O + 5,10-Methenyltetrahydrofolate  (cytosol)
   Genes: GAL_RS05930 [WP_024096679_1] or GAL_RS16490 [WP_024098695_1]

8. 5 formethyltetrahydrofolate cyclo ligase, EC 6.3.3.2
   5-Formyltetrahydrofolate + ATP -> ADP + 5,10-Methenyltetrahydrofolate + Phosphate  (cytosol)
   Genes: GAL_RS05930 [WP_024096679_1]

9. Methylenetetrahydrofolate dehydrogenase  NAD, EC 1.5.1.15
   5,10-Methylenetetrahydrofolate + NAD+ -> 5,10-Methenyltetrahydrofolate + NADH  (cytosol)
   Genes: phbB [WP_014873444_1]

10. 5,10-methylenetetrahydrofolate reductase (NADH), EC 1.5.1.20
   2 H+ + 5,10-Methylenetetrahydrofolate + NADH -> 5-Methyltetrahydrofolate + NAD+  (cytosol)
   Genes: metF [WP_024097707_1]

11. 5,10-methylenetetrahydrofolate reductase (NADH), EC 1.5.1.20
   H+ + 5,10-Methylenetetrahydrofolate + NADH -> 5-Methyltetrahydrofolate + NAD+  (cytosol)
   Genes: metF [WP_024097707_1]

12. 2-amino-4-hydroxy-6-hydroxymethyldihydropteridine diphosphokinase
   ATP + 2 Amino 4 hydroxy 6 hydroxymethyl 7 8 dihydropteridine -> AMP + H+ + 2 Amino 4 hydroxy 6 hydroxymethyl 7 8 dihydropteridine diphosphate  (cytosol)
   Genes: folK [WP_024095774_1]

13. Dihydropteroate synthase, EC 2.5.1.15
   4-Aminobenzoate + 2 Amino 4 hydroxy 6 hydroxymethyl 7 8 dihydropteridine diphosphate -> Dihydropteroate + Diphosphate  (cytosol)
   Genes: folK [WP_024095774_1] or folP [WP_024098209_1]

Genes: folK, folP, GAL_RS05930, GAL_RS16490, GAL_RS14215, GAL_RS06310, GAL_RS16350, gcvH, gcvP, lpdA, folD, phbB, metF, glyA